A KEGG organism pathway
Organism: Lysobacter enzymogenes M497-1 (Prokaryotes > Bacteria > other Gammaproteobacteria > Lysobacter)
The steps and any description are KEGG's general ones. This genome's genes are matched to them by orthology.

[Reactions]
* Trinitrotoluene => 4-Hydroxylamino-2,6-dinitrotoluene. Trinitrotoluene + 2 NADPH + 2 H+ <=> 4-Hydroxylamino-2,6-dinitrotoluene + 2 NADP+ + H2O (R08014, EC 1.-.-.-). Catalysed by N-ethylmaleimide reductase: LEN_0442, LEN_4017, LEN_4887.
* Trinitrotoluene => 4-Hydroxylamino-2,6-dinitrotoluene. Trinitrotoluene + 2 NADH + 2 H+ <=> 4-Hydroxylamino-2,6-dinitrotoluene + 2 NAD+ + H2O (R08017, EC 1.-.-.-). Catalysed by N-ethylmaleimide reductase: LEN_0442, LEN_4017, LEN_4887.
* Trinitrotoluene => 2-Hydroxylamino-4,6-dinitrotoluene. Trinitrotoluene + 2 NADH + 2 H+ <=> 2-Hydroxylamino-4,6-dinitrotoluene + 2 NAD+ + H2O (R08042, EC 1.-.-.-). Catalysed by N-ethylmaleimide reductase: LEN_0442, LEN_4017, LEN_4887.

The pathway described above: Nitrotoluene degradation - Lysobacter enzymogenes M497-1
KEGG pathway lem00633
Class: Metabolism > Xenobiotics biodegradation and metabolism
